Iron-sulfur cluster biosynthesis in Polaromonas vacuolata

Class: Cofactor biosynthesis. Proteins placed by automatic annotation (unreviewed entries).

Member: cysteine desulfurase (EC 2.8.1.7). Genes: iscS (HC248_02387, A0A6H2HB11)
  (sulfur carrier)-H + L-cysteine = (sulfur carrier)-SH + L-alanine [RHEA:43892]
